Galactose metabolism in Zygosaccharomyces rouxii
Subsystem of ecModel_batch_curated (Yeast-Species-GEMs, ec_Zygosaccharomyces_rouxii_GEM), a genome-scale metabolic model of Zygosaccharomyces rouxii. It holds 29 reactions and 12 genes.

1. galactokinase, EC 2.7.1.6
   ATP + D-galactose -> ADP + alpha-D-galactose 1-phosphate + H+  (cytoplasm)
   Genes: ZYRO0A04136g [C5DPK7_ZYGRC]

2. galactose-1-phosphate uridylyltransferase (No1)
   alpha-D-galactose 1-phosphate + H+ + UTP + 2.8144e-07 prot_C5DPK9 -> diphosphate + UDP-D-galactose  (cytoplasm)
   Genes: C5DPK9_ZYGRC

3. UDPglucose 4-epimerase (reversible), EC 5.1.3.2, 5.1.3.3
   UDP-D-galactose -> UDP-D-glucose  (cytoplasm)
   Genes: C5DPK8_ZYGRC

4. UDPglucose 4-epimerase, EC 5.1.3.2, 5.1.3.3
   UDP-D-glucose -> UDP-D-galactose  (cytoplasm)
   Genes: C5DPK8_ZYGRC

5. UDPglucose--hexose-1-phosphate uridylyltransferase (reversible) (No1)
   D-glucose 1-phosphate + UDP-D-galactose + 2.8144e-07 prot_C5DPK9 -> alpha-D-galactose 1-phosphate + UDP-D-glucose  (cytoplasm)
   Genes: C5DPK9_ZYGRC

6. UDPglucose--hexose-1-phosphate uridylyltransferase (No1)
   alpha-D-galactose 1-phosphate + UDP-D-glucose + 2.8144e-07 prot_C5DPK9 -> D-glucose 1-phosphate + UDP-D-galactose  (cytoplasm)
   Genes: C5DPK9_ZYGRC

7. phosphoglucomutase (reversible), EC 5.4.2.2
   D-glucose 1-phosphate -> D-glucose 6-phosphate  (cytoplasm)
   Genes: C5DZ94_ZYGRC

8. phosphoglucomutase, EC 5.4.2.2
   D-glucose 6-phosphate -> D-glucose 1-phosphate  (cytoplasm)
   Genes: C5DZ94_ZYGRC

9. UTP-glucose-1-phosphate uridylyltransferase (No1)
   D-glucose 1-phosphate + H+ + UTP + 6.9444e-06 prot_C5E4G0 -> diphosphate + UDP-D-glucose  (cytoplasm)
   Genes: ZYRO0E05654g [C5E4G0_ZYGRC]

10. UTP-glucose-1-phosphate uridylyltransferase (reversible) (No1)
   diphosphate + UDP-D-glucose + 4.3745e-05 prot_C5E4G0 -> D-glucose 1-phosphate + H+ + UTP  (cytoplasm)
   Genes: ZYRO0E05654g [C5E4G0_ZYGRC]

11. sucrose hydrolyzing enxyme, EC 3.2.1.26
   H2O + sucrose -> D-fructose + D-glucose  (extracellular)
   Genes: C5DS29_ZYGRC

12. hexokinase (D-fructose:ATP) (arm)
   ATP + D-fructose -> pmet_r_0533  (cytoplasm)
   Genes: C5DS77_ZYGRC or C5E4Z1_ZYGRC

13. hexokinase (D-fructose:ATP) (No1)
   pmet_r_0533 + 4.9781e-06 prot_C5DS77 -> ADP + D-fructose 6-phosphate + H+  (cytoplasm)
   Genes: C5DS77_ZYGRC

14. phosphofructokinase (arm)
   ATP + D-fructose 6-phosphate -> pmet_r_0886  (cytoplasm)
   Genes: C5DRF9_ZYGRC or C5DVS9_ZYGRC

15. phosphofructokinase (No1)
   pmet_r_0886 + 7.7809e-07 prot_C5DRF9 -> ADP + D-fructose 1,6-bisphosphate + H+  (cytoplasm)
   Genes: C5DRF9_ZYGRC

16. phosphofructokinase (No2)
   pmet_r_0886 + 7.7809e-07 prot_C5DVS9 -> ADP + D-fructose 1,6-bisphosphate + H+  (cytoplasm)
   Genes: C5DVS9_ZYGRC

17. hexokinase (D-fructose:ATP) (No2)
   pmet_r_0533 + 4.9781e-06 prot_C5E4Z1 -> ADP + D-fructose 6-phosphate + H+  (cytoplasm)
   Genes: C5E4Z1_ZYGRC

18. hexokinase (D-glucose:ATP) (arm)
   ATP + D-glucose -> pmet_r_0534  (cytoplasm)
   Genes: C5DS77_ZYGRC or ZYRO0F17864g [C5DZ34_ZYGRC] or C5E4Z1_ZYGRC

19. hexokinase (D-glucose:ATP) (No1)
   4.9781e-06 prot_C5DS77 + pmet_r_0534 -> ADP + D-glucose 6-phosphate + H+  (cytoplasm)
   Genes: C5DS77_ZYGRC

20. hexokinase (D-glucose:ATP) (No2)
   pmet_r_0534 + 4.9781e-06 prot_C5DZ34 -> ADP + D-glucose 6-phosphate + H+  (cytoplasm)
   Genes: ZYRO0F17864g [C5DZ34_ZYGRC]

21. hexokinase (D-glucose:ATP) (No3)
   4.9781e-06 prot_C5E4Z1 + pmet_r_0534 -> ADP + D-glucose 6-phosphate + H+  (cytoplasm)
   Genes: C5E4Z1_ZYGRC

22. hexokinase (D-mannose:ATP) (arm)
   ATP + D-mannose -> pmet_r_0535  (cytoplasm)
   Genes: C5DS77_ZYGRC or C5E4Z1_ZYGRC

23. hexokinase (D-mannose:ATP) (No1)
   4.9781e-06 prot_C5DS77 + pmet_r_0535 -> ADP + D-mannose 6-phosphate + H+  (cytoplasm)
   Genes: C5DS77_ZYGRC

24. hexokinase (D-mannose:ATP) (No2)
   4.9781e-06 prot_C5E4Z1 + pmet_r_0535 -> ADP + D-mannose 6-phosphate + H+  (cytoplasm)
   Genes: C5E4Z1_ZYGRC

25. phosphofructokinase (s7p) (arm)
   ATP + sedoheptulose 7-phosphate -> pmet_r_0887  (cytoplasm)
   Genes: C5DRF9_ZYGRC or C5DVS9_ZYGRC

26. phosphofructokinase (s7p) (No1)
   7.7809e-07 prot_C5DRF9 + pmet_r_0887 -> ADP + H+ + sedoheptulose 1,7-bisphosphate  (cytoplasm)
   Genes: C5DRF9_ZYGRC

27. phosphofructokinase (s7p) (No2)
   7.7809e-07 prot_C5DVS9 + pmet_r_0887 -> ADP + H+ + sedoheptulose 1,7-bisphosphate  (cytoplasm)
   Genes: C5DVS9_ZYGRC

28. phosphopentomutase, EC 5.4.2.2, 5.4.2.7
   alpha-D-ribose 1-phosphate(2-) -> ribose-5-phosphate  (cytoplasm)
   Genes: C5DZ94_ZYGRC or ZYRO0G14212g [C5E0N3_ZYGRC]

29. phosphopentomutase (reversible), EC 5.4.2.2, 5.4.2.7
   ribose-5-phosphate -> alpha-D-ribose 1-phosphate(2-)  (cytoplasm)
   Genes: C5DZ94_ZYGRC or ZYRO0G14212g [C5E0N3_ZYGRC]